Organism: Nothoprocta perdicaria. Proteins placed by automatic annotation (unreviewed entries).

Sub-pathway: AMP from 3',5'-cyclic AMP
Step 1 of 1: 3',5'-cyclic-AMP phosphodiesterase (EC 3.1.4.53). Genes: ENSNPEG00000000158.1 (A0A8C6YHG1), ENSNPEG00000001195.1 (A0A8C6YKY2), PDE4D (A0A8C6YNG0), ENSNPEG00000001190.1 (A0A8C6YS09), PDE8B (A0A8C6ZVY8)
  3',5'-cyclic AMP + H2O = AMP + H(+) [RHEA:25277]

Pathway: 3',5'-cyclic AMP degradation (purine metabolism) in Nothoprocta perdicaria.
